One subsystem of 2766967.3 (emmamglass/ProbioticsAndWomensHealth), a genome-scale metabolic model of Eikenella glucosivorans: 7 reactions and 9 genes.
The model file names no subsystems; reactions are grouped by the subsystem or pathway that their identifiers have in BiGG, VMH, KEGG or MetaCyc, so a group may be only a fragment of its pathway.
Identifiers like mmq:MmarC5_1528 are KEGG genes, often of other species, which seem to stand in for this genome's matching genes.

reaction | equation | compartment | EC | gene rule | PMID
reduced ferredoxin:dinitrogen oxidoreductase (ATP-hydrolysing) | N2 + 16 H2O + 16 ATP + 8 Reducedferredoxin <-> 16 ADP + 16 Phosphate + 2 NH3 + 6 H+ + 8 Oxidizedferredoxin + H2 | cytosol | 1.18.6.1 | mmq:MmarC5_1528 or csep:CP523_11315 | -
Nitrile aminohydrolase | R-CN + 2 H2O <-> NH3 + Carboxylic acid | cytosol | 3.5.5.1, 3.5.5.2, 3.5.5.5 | dar:Daro_3329 | -
ATP:carbamate phosphotransferase | Carbamate + ATP <-> ADP + Carbamoylphosphate | cytosol | 2.7.2.2 | nel:NELON_03630 or nmm:NMBM01240149_0337 or haxi:HAALTHF_04080n | -
ammonia:ferricytochrome-c oxidoreductase | 2 H2O + NH3 + 6 Cytochrome c3+ <-> Nitrite + 7 H+ + 6 Cytochrome c2+ | cytosol | 1.7.2.2 | dak:DaAHT2_0048 | -
Nitrite Reductase (No-Forming) | H+ + Nitrite + Cytochrome c2+ <-> NO + H2O + Cytochrome c3+ | cytosol | 1.7.2.1 | put:PT7_3282 | -
Nitric-Oxide:Oxidized Azurin Oxidoreductase | Oxidized azurin + H2O + NO <-> Reduced azurin + H+ + Nitrite | cytosol | 1.7.2.1 | put:PT7_3282 | -
ammonium-hydroxide:NADP+ oxidoreductase | 3 NADH + 4 H+ + Nitrite -> NH4OH + H2O + 3 NAD | cytosol | 1.7.1.4 | aprs:BI364_15200 | -

Genes: dak:DaAHT2_0048, mmq:MmarC5_1528, csep:CP523_11315, dar:Daro_3329, nel:NELON_03630, nmm:NMBM01240149_0337, haxi:HAALTHF_04080n, put:PT7_3282, aprs:BI364_15200

Subsystem: Nitrogen metabolism